Various types of N-glycan biosynthesis in Cucumis sativus
Subsystem of Path2Models BMID000000142512, a genome-scale metabolic model of Cucumis sativus. It holds 14 reactions and 27 genes.
The model assigns no subsystems; reactions are grouped by the KEGG pathway of their KEGG reaction, so a group may be only a fragment of its pathway. Arrows are two-way because the pipeline did not curate directions.

reaction | equation | compartment | EC | gene rule | PMID
MNXR59986_i | UDP + MNXM4136 <-> UDP-N-acetyl-alpha-D-glucosamine(2-) + MNXM7900 | intracellular | 2.4.1.143 | LOC101213679 | -
MNXR59657_i: UDP-N-acetyl-D-glucosamine:N-acetyl-D-glucosaminyl diphosphodolichol N-acetyl-D-glucosaminyltransferase | H(+) + UDP + N,N'-Diacetylchitobiosyldiphosphodolichol <-> UDP-N-acetyl-alpha-D-glucosamine(2-) + N-Acetyl-D-glucosaminyldiphosphodolichol | intracellular | 2.4.1.141 | LOC101206800 or LOC101210410 or 101224369 | -
MNXR59985_i: R05983_c | UDP + MNXM9313 <-> UDP-N-acetyl-alpha-D-glucosamine(2-) + MNXM9328 | intracellular | 2.4.1.101 | LOC101218473 or LOC101218473 or 101228038 | -
MNXR16406_i: R05982_c | 4 H2O + MNXM6479 <-> 4 D-mannopyranose + MNXM9328 | intracellular | 3.2.1.113 | LOC101215522 or LOC101216212 or 101230037 | -
MNXR16845_i: alpha 1,2-mannosyloligosaccharide alpha-D-mannohydrolase | H2O + MNXM6479 <-> D-mannopyranose + MNXM7899 | intracellular | 3.2.1.113 | LOC101215522 or LOC101216212 or 101230037 | -
MNXR36248_i: R05976_c | Dolichyl diphosphate + MNXM9288 <-> Protein asparagine + MNXM9308 | intracellular | 2.4.99.18 | LOC101206027 or LOC101210958 or 101230946 or LOC101204006 or LOC101209991 or LOC101209991 or LOC101216794 or LOC101217990 or LOC101222475 or 101231051 | -
MNXR36298_i | Dolichyl phosphate + MNXM9273 <-> Dolichyl phosphate D-mannose + MNXM9265 | intracellular | 2.4.1.260 | LOC101222209 or LOC101222209 or 101225073 | -
MNXR36296_i: R06258_c | Dolichyl phosphate + MNXM9262 <-> Dolichyl phosphate D-mannose + (alpha-D-Mannosyl)4-beta-D-mannosyl-diacetylchitobiosyldiphosphodolichol | intracellular | 2.4.1.258 | 101230864 | -
MNXR36299_i: R06261_c | Dolichyl phosphate D-mannose + MNXM9273 <-> (alpha-D-Mannosyl)8-beta-D-mannosyl-diacetylchitobiosyldiphosphodolichol + Dolichyl phosphate | intracellular | 2.4.1.261 | LOC101208085 or 101225626 | -
MNXR60021_i: glycosyl transferase family 1 protein | GDP-alpha-D-mannose + MNXM9326 <-> GDP(2-) + (alpha-D-Mannosyl)4-beta-D-mannosyl-diacetylchitobiosyldiphosphodolichol | intracellular | 2.4.1.131 | LOC101207680 | -
MNXR59757_i: GDPmannose:glycolipid 1,3-alpha-D-mannosyltransferase | GDP(2-) + alpha-D-Mannosyl-beta-D-mannosyl-diacetylchitobiosyldiphosphodolichol <-> beta-D-Mannosyldiacetylchitobiosyldiphosphodolichol + GDP-alpha-D-mannose | intracellular | 2.4.1.132 | LOC101211733 | -
MNXR59659_i: GDPmannose:chitobiosyldiphosphodolichol beta-D-mannosyltransferase | GDP(2-) + beta-D-Mannosyldiacetylchitobiosyldiphosphodolichol <-> N,N'-Diacetylchitobiosyldiphosphodolichol + GDP-alpha-D-mannose | intracellular | 2.4.1.142 | LOC101218297 or 101232120 | -
MNXR60020_i: GDP-mannose:glycolipid 1,2-alpha-D-mannosyltransferase | GDP-alpha-D-mannose + MNXM9296 <-> GDP(2-) + MNXM9326 | intracellular | 2.4.1.131 | LOC101207680 | -
MNXR60052_i: GDP-D-mannose:D-Man-alpha-(1->3)-D-Man-beta-(1->4)-D-GlcNAc-beta-(1->4)-D-GlcNAc-diphosphodolichol alpha-6-mannosyltransferase | GDP(2-) + MNXM9296 <-> alpha-D-Mannosyl-beta-D-mannosyl-diacetylchitobiosyldiphosphodolichol + GDP-alpha-D-mannose | intracellular | 2.4.1.257 | LOC101211733 | -